# Ribosome - Zobellella sp. DQSA1
KEGG pathway zob03010
Organism: Zobellella sp. DQSA1 (Prokaryotes > Bacteria > other Gammaproteobacteria > Zobellella)
Projected from a reference pathway through KEGG orthologs, so not all of it need apply to this organism.
Only part of this genome's gene assignments is listed here.
Class: Genetic Information Processing > Translation

[Genes]
rplJ (ACEVBK_17965): large subunit ribosomal protein L10 [K02864]
rplK (ACEVBK_17975): large subunit ribosomal protein L11 [K02867]
rplN (ACEVBK_01485): large subunit ribosomal protein L14 [K02874]
rplO (ACEVBK_01530): large subunit ribosomal protein L15 [K02876]
rplP (ACEVBK_01470): large subunit ribosomal protein L16 [K02878]
rplR (ACEVBK_01515): large subunit ribosomal protein L18 [K02881]
rplT (ACEVBK_10350): large subunit ribosomal protein L20 [K02887]
rplU (ACEVBK_15600): large subunit ribosomal protein L21 [K02888]
rplV (ACEVBK_01460): large subunit ribosomal protein L22 [K02890]
rplW (ACEVBK_01445): large subunit ribosomal protein L23 [K02892]
rplX (ACEVBK_01490): large subunit ribosomal protein L24 [K02895]
rplY (ACEVBK_08815): large subunit ribosomal protein L25 [K02897]
rpmA (ACEVBK_15595): large subunit ribosomal protein L27 [K02899]
rpmB (ACEVBK_18580): large subunit ribosomal protein L28 [K02902]
rpmC (ACEVBK_01475): large subunit ribosomal protein L29 [K02904]
rplC (ACEVBK_01435): large subunit ribosomal protein L3 [K02906]
rpmD (ACEVBK_01525): large subunit ribosomal protein L30 [K02907]
rpmG (ACEVBK_18575): large subunit ribosomal protein L33 [K02913]
rpmH (ACEVBK_19900): large subunit ribosomal protein L34 [K02914]
rpmI (ACEVBK_10355): large subunit ribosomal protein L35 [K02916]
rpmJ (ACEVBK_01540): large subunit ribosomal protein L36 [K02919]
ykgO (ACEVBK_15320): large subunit ribosomal protein L36 [K02919]
rplE (ACEVBK_01495): large subunit ribosomal protein L5 [K02931]
rplL (ACEVBK_17960): large subunit ribosomal protein L7/L12 [K02935]
rplI (ACEVBK_02655): large subunit ribosomal protein L9 [K02939]
rpsA (ACEVBK_11120): small subunit ribosomal protein S1 [K02945]
rpsK (ACEVBK_01550): small subunit ribosomal protein S11 [K02948]
rpsL (ACEVBK_01710): small subunit ribosomal protein S12 [K02950]
rpsM (ACEVBK_01545): small subunit ribosomal protein S13 [K02952]
rpsN (ACEVBK_01500): small subunit ribosomal protein S14 [K02954]
rpsP (ACEVBK_02480): small subunit ribosomal protein S16 [K02959]
rpsQ (ACEVBK_01480): small subunit ribosomal protein S17 [K02961]
rpsR (ACEVBK_02650): small subunit ribosomal protein S18 [K02963]
rpsS (ACEVBK_01455): small subunit ribosomal protein S19 [K02965]
rpsB (ACEVBK_13675): small subunit ribosomal protein S2 [K02967]
rpsU (ACEVBK_02020): small subunit ribosomal protein S21 [K02970]
rpsC (ACEVBK_01465): small subunit ribosomal protein S3 [K02982]
rpsD (ACEVBK_01555): small subunit ribosomal protein S4 [K02986]
rpsE (ACEVBK_01520): small subunit ribosomal protein S5 [K02988]
rpsF (ACEVBK_02645): small subunit ribosomal protein S6 [K02990]
rpsG (ACEVBK_01715): small subunit ribosomal protein S7 [K02992]
rpsH (ACEVBK_01505): small subunit ribosomal protein S8 [K02994]
rpsI (ACEVBK_03025): small subunit ribosomal protein S9 [K02996]
